EMBL GEMs Collinsella phocaeensis Marseille P3245: Cysteine Metabolism
Organism: Collinsella phocaeensis Marseille P3245
8 reactions and 10 genes.
The model file names no subsystems; reactions are grouped by the subsystem or pathway that their identifiers have in BiGG, VMH, KEGG or MetaCyc, so a group may be only a fragment of its pathway.

1. Alanyl aminopeptidase (cys-gly) (AMPTASECG), EC 3.4.13.18
   Cys-Gly + H2O => L-Cysteine + Glycine  (cytosol)
   Genes: WP_072414523.1 or WP_072415939.1

2. Cysteine transaminase (CYSTA), EC 2.6.1.3
   2-Oxoglutarate + L-Cysteine <=> L-Glutamate + Mercaptopyruvate  (cytosol)
   Genes: WP_072415803.1

3. Sulfate adenyltransferase (SADT2), EC 2.7.7.4
   ATP + GTP + H2O + Sulfate => Adenosine 5'-phosphosulfate + GDP + Phosphate + Diphosphate  (cytosol)
   Genes: WP_072414995.1

4. Adenylyl-sulfate kinase (ADSK), EC 2.7.1.25
   Adenosine 5'-phosphosulfate + ATP => ADP + H+ + 3'-Phosphoadenylyl sulfate  (cytosol)
   Genes: WP_083581350.1

5. Phosphoadenylyl-sulfate reductase (thioredoxin) (PAPSR), EC 1.8.4.8
   3'-Phosphoadenylyl sulfate + Reduced thioredoxin => 2 H+ + Adenosine 3',5'-bisphosphate + Sulfite + Oxidized thioredoxin  (cytosol)
   Genes: WP_072414705.1 or WP_072415037.1

6. 3',5'-bisphosphate nucleotidase (BPNT), EC 3.1.3.7
   H2O + Adenosine 3',5'-bisphosphate => AMP + Phosphate  (cytosol)

7. Serine O-acetyltransferase (SERAT), EC 2.3.1.30
   Acetyl-CoA + L-Serine <=> O-Acetyl-L-serine + Coenzyme A  (cytosol)
   Genes: WP_072414660.1

8. Cysteine synthase (CYSS), EC 2.5.1.65
   O-Acetyl-L-serine + Hydrogen sulfide => Acetate + L-Cysteine + H+  (cytosol)
   Genes: WP_072415096.1 or WP_072415243.1

Genes: WP_083581350.1, WP_072414523.1, WP_072415939.1, WP_072415096.1, WP_072415243.1, WP_072415803.1, WP_072414705.1, WP_072415037.1, WP_072414995.1, WP_072414660.1